GDP-alpha-D-mannose biosynthesis in Solilutibacter tolerans

Class: Nucleotide-sugar biosynthesis. Proteins placed by automatic annotation (unreviewed entries).

Sub-pathway: GDP-alpha-D-mannose from alpha-D-mannose 1-phosphate (GTP route)
Step 1 of 1: mannose-1-phosphate guanylyltransferase (EC 2.7.7.13). Genes: SAMN05421546_0156 (A0A1N6N8I2)
  alpha-D-mannose 1-phosphate + GTP + H(+) = GDP-alpha-D-mannose + diphosphate [RHEA:15229]
